Root gravitropism

Organism: Lupinus angustifolius
Source: Plant Reactome R-LAN-9928372; GO: gravitropism (GO:0009630)

Inferred computationally, by protein orthology, from the curated rice pathway; names of forms and residue numbers follow that pathway's proteins.

Part of: Gravitropism under normal or artificial gravity environments
Sub-pathways:
- Starch biosynthesis
- Polar auxin transport
- Root angle formation: elongation and curvature response

Members (sub-pathways included) (70): LOC109325078, LOC109325981, LOC109326033, LOC109326048, LOC109326585, LOC109326648, LOC109327197, LOC109327212, LOC109328141, LOC109328215, LOC109328884, LOC109329386, LOC109329852, LOC109330152, LOC109331758, LOC109331786, LOC109331993, LOC109332201, LOC109334440, LOC109334889, LOC109335188, LOC109335607, LOC109335998, LOC109336214, LOC109336343, LOC109337681, LOC109337789, LOC109337791, LOC109338471, LOC109338794, LOC109339453, LOC109340715, LOC109340764, LOC109341159, LOC109341326, LOC109341403, LOC109341892, LOC109342059, LOC109342149, LOC109343305, LOC109345334, LOC109345712, LOC109345785, LOC109345808, LOC109345891, LOC109346388, LOC109348334, LOC109348696, LOC109349751, LOC109349942, LOC109351496, LOC109351626, LOC109351689, LOC109352018, LOC109352819, LOC109354267, LOC109354712, LOC109355353, LOC109355464, LOC109355844, LOC109356852, LOC109357619, LOC109357848, LOC109359881, LOC109360267, LOC109360536, LOC109360745, LOC109361481, LOC109362574, TanjilG_19137
Oryza sativa Japonica Group genes: CPK13, CPK5, RBOHE, RBOHF